Pathway: Bacterial chemotaxis - Jeotgalibaca porci
KEGG pathway jpo02030
Organism: Jeotgalibaca porci (Prokaryotes > Bacteria > Bacilli > Jeotgalibaca)
Genes are placed on KEGG's reference pathway by orthology. The organism may not use every step.
Class: Cellular Processes > Cell motility

Interactions and regulation (reference wiring, genes placed by orthology)
* G7058_05960 [cheA] activates G7058_05950 [cheY] and G7058_05970 [cheB] by phosphorylation.
* G7058_05970 [cheB] activates and inhibits G7058_05670 [mcp] group (G7058_05670 [mcp], G7058_05910 [mcp], G7058_05985 [mcp], G7058_05990 [mcp], G7058_07785 [mcp]) by demethylation.
* G7058_05670 [mcp] group activates the complex of G7058_05945 [cheW]/G7058_05980 [cheW] + G7058_05960 [cheA].
* G7058_05950 [cheY] acts indirectly on the complex of fliY + fliM + fliG.
* G7058_05950 [cheY] dissociates from G7058_05955 [cheC].
* G7058_05955 [cheC] binds G7058_05975 [cheD].
* G7058_05975 [cheD] activates G7058_05670 [mcp] group.
* The complex of fliY + fliM + fliG acts indirectly on the complex of G7058_05815 [motA] + G7058_05810 [motB].
* G7058_05965 [cheR] activates and inhibits G7058_05670 [mcp] group by methylation.
* fliY inhibits G7058_05950 [cheY] by dephosphorylation.
* D-Ribose activates G7058_06385 [rbsB].

Genes
* G7058_05670: methyl-accepting chemotaxis protein [K03406]
* G7058_05910: methyl-accepting chemotaxis protein [K03406]
* G7058_05985: methyl-accepting chemotaxis protein [K03406]
* G7058_05990: methyl-accepting chemotaxis protein [K03406]
* G7058_07785: methyl-accepting chemotaxis protein [K03406]
* G7058_06385: D-ribose ABC transporter substrate-binding protein [K10439]
* G7058_05960: chemotaxis protein CheA [K03407; EC 2.7.13.3]
* G7058_05945: chemotaxis protein CheW [K03408]
* G7058_05980: hypothetical protein [K03408]
* G7058_05950: response regulator [K03413]
* G7058_05955: chemotaxis protein CheC [K03410]
* G7058_05970: chemotaxis response regulator protein-glutamate methylesterase [K03412; EC 3.1.1.61, 3.5.1.44]
* G7058_05975: chemotaxis protein CheD [K03411; EC 3.5.1.44]
* G7058_05965: protein-glutamate O-methyltransferase CheR [K00575; EC 2.1.1.80]
* fliG (G7058_05860): flagellar motor switch protein FliG [K02410]
* fliM (G7058_05940): flagellar motor switch protein FliM [K02416]
* fliY (G7058_05935): flagellar motor switch phosphatase FliY [K02417]
* G7058_05815: motility protein A [K02556]
* G7058_05810: OmpA family protein [K02557]
